Organism: Saccharum spontaneum
Source: MapMan bin assignment (PLAZA 5.0)

Genes assigned to this bin (7):
Sspon.02G0019420-1A, Sspon.02G0019420-2B, Sspon.02G0019420-3D, Sspon.02G0047980-1C, Sspon.02G0047980-1P, Sspon.02G0047980-1T, Sspon.02G0047980-2P

MapMan bin: Protein biosynthesis > ribosome biogenesis > large ribosomal subunit (LSU) > LSU proteome > component RPL36a
Identifier: 17.1.2.1.38
Parent bin: Protein biosynthesis > ribosome biogenesis > large ribosomal subunit (LSU) > LSU proteome
